DNA replication - Tolypothrix tenuis
KEGG pathway ttq03030
Organism: Tolypothrix tenuis (Prokaryotes > Bacteria > Cyanobacteriota > Tolypothrix)
Genes are placed on KEGG's reference pathway by orthology. The organism may not use every step.
Class: Genetic Information Processing > Replication and repair

[Genes]
* NIES37_02120: DNA polymerase III alpha subunit [K02337; EC 2.7.7.7]
* NIES37_28030: DNA polymerase III alpha subunit [K02337; EC 2.7.7.7]
* dnaX (NIES37_05090): (GenBank) DNA polymerase III subunit gamma/tau [K02343; EC 2.7.7.7]
* NIES37_70210: DNA polymerase III gamma and tau subunits [K02343; EC 2.7.7.7]
* NIES37_72200: ATPase [K02343; EC 2.7.7.7]
* NIES37_35490: DNA polymerase III, delta prime subunit [K02341; EC 2.7.7.7]
* NIES37_72250: DNA polymerase III, delta prime subunit [K02341; EC 2.7.7.7]
* NIES37_26210: DNA polymerase III subunit delta [K02340; EC 2.7.7.7]
* NIES37_70220: DNA polymerase III subunit delta [K02340; EC 2.7.7.7]
* NIES37_72240: DNA polymerase III subunit delta [K02340; EC 2.7.7.7]
* NIES37_24400: DNA polymerase III beta subunit [K02338; EC 2.7.7.7]
* NIES37_70200: DNA polymerase IF1 subunit beta [K02338; EC 2.7.7.7]
* NIES37_72190: DNA polymerase III beta subunit [K02338; EC 2.7.7.7]
* NIES37_42440: replicative DNA helicase [K02314; EC 5.6.2.3]
* dnaG (NIES37_27220): (GenBank) DNA primase [K02316; EC 2.7.7.101]
* NIES37_57880: single-strand-binding protein [K03111]
* NIES37_72300: single-strand DNA binding protein [K03111]
* NIES37_13830: ribonuclease H [K03469; EC 3.1.26.4]
* NIES37_57590: ribonuclease HII/HIII [K03470; EC 3.1.26.4]
* NIES37_42780: DNA ligase, NAD-dependent [K01972; EC 6.5.1.2]
